Organism: Lactiplantibacillus garii. Proteins placed by automatic annotation (unreviewed entries).

Other members. Genes: lspA (D1831_05380, A0A3R8L1W1)

Pathway: lipoprotein biosynthesis (signal peptide cleavage) (protein modification) in Lactiplantibacillus garii.
